# RNA degradation - Mycoplasma feriruminatoris
KEGG pathway mfer03018
Organism: Mycoplasma feriruminatoris (Prokaryotes > Bacteria > Mycoplasmatota > Mycoplasma)
Projected from a reference pathway through KEGG orthologs, so not all of it need apply to this organism.
Class: Genetic Information Processing > Folding, sorting and degradation

The correct processing, quality control and turnover of cellular RNA molecules are critical to many aspects in the expression of genetic information. In eukaryotes, two major pathways of mRNA decay exist and both pathways are initiated by poly(A) shortening of the mRNA. In the 5' to 3' pathway, this is followed by decapping which then permits the 5' to 3' exonucleolytic degradation of transcripts. In the 3' to 5' pathway, the exosome, a large multisubunit complex, plays a key role. The exosome exists in archaeal cells, too. In bacteria, endoribonuclease E, a key enzyme involved in RNA decay and processing, organizes a protein complex called degradosome. RNase E or R interacts with the phosphate-dependent exoribonuclease polynucleotide phosphorylase, DEAD-box helicases, and additional factors in the RNA-degrading complex.

Genes:
pfkA (D500_00685): 6-phosphofructokinase [K00850; EC 2.7.1.11]
eno (D500_00692): phosphopyruvate hydratase [K01689; EC 4.2.1.11]
dnaK (D500_00355): molecular chaperone DnaK [K04043]
rnr (D500_00755): ribonuclease R [K12573; EC 3.1.13.1]
rnjA (D500_00285): ribonuclease J [K12574; EC 3.1.-.-]
D500_00644: ribonuclease J [K12574; EC 3.1.-.-]
D500_00548: ribonucrease Y [K18682; EC 3.1.-.-]
